2-deoxy-D-ribose 1-phosphate degradation in Halonotius roseus

Class: Carbohydrate degradation. Proteins placed by automatic annotation (unreviewed entries).

Sub-pathway: D-glyceraldehyde 3-phosphate and acetaldehyde from 2-deoxy-alpha-D-ribose 1-phosphate
Step 2 of 2: deoxyribose-phosphate aldolase (EC 4.1.2.4). Genes: deoC (EWF95_00270, A0A544QPN5)
  2-deoxy-D-ribose 5-phosphate = D-glyceraldehyde 3-phosphate + acetaldehyde [RHEA:12821]
